Pathway: Glycolysis / Gluconeogenesis - Mesoterricola sediminis
KEGG pathway msea00010
Organism: Mesoterricola sediminis (Prokaryotes > Bacteria > Acidobacteriota > Mesoterricola)
Derived from the reference map by orthology, which does not show that the pathway is active here.
Class: Metabolism > Carbohydrate metabolism

Glycolysis (Embden-Meyerhof pathway), glucose => pyruvate (module M00001, complete in this genome)
1) alpha-D-Glucose => alpha-D-Glucose 6-phosphate. ATP + alpha-D-Glucose <=> ADP + alpha-D-Glucose 6-phosphate (R01786, EC 2.7.1.2). Catalysed by glucokinase: glk (METESE_08090).
2) alpha-D-Glucose 6-phosphate <=> D-Fructose 6-phosphate (R13199, EC 5.3.1.9). Catalysed by glucose-6-phosphate isomerase: pgi (METESE_11810).
3) D-Fructose 6-phosphate => D-Fructose 1,6-bisphosphate. ATP + D-Fructose 6-phosphate <=> ADP + D-Fructose 1,6-bisphosphate (R00756, EC 2.7.1.11). Catalysed by 6-phosphofructokinase 1: pfkA (METESE_06840); ATP-dependent phosphofructokinase / diphosphate-dependent phosphofructokinase: pfk-2 (METESE_17230), pfp (METESE_22380), pfk-1 (METESE_30440).
4) D-Fructose 1,6-bisphosphate <=> Glycerone phosphate + D-Glyceraldehyde 3-phosphate (R01068, EC 4.1.2.13). Catalysed by fructose-bisphosphate aldolase, class II: fba (METESE_14270); fructose-bisphosphate aldolase, class I: METESE_14260.
5) Glycerone phosphate <=> D-Glyceraldehyde 3-phosphate. D-Glyceraldehyde 3-phosphate <=> Glycerone phosphate (R01015, EC 5.3.1.1). Catalysed by triosephosphate isomerase (TIM): tpi (METESE_16050).
6) D-Glyceraldehyde 3-phosphate <=> 3-Phospho-D-glyceroyl phosphate. D-Glyceraldehyde 3-phosphate + Orthophosphate + NAD+ <=> 3-Phospho-D-glyceroyl phosphate + NADH + H+ (R01061, EC 1.2.1.12). Catalysed by glyceraldehyde 3-phosphate dehydrogenase (phosphorylating): gap (METESE_15510), gapA_1 (METESE_15520), gapA_2 (METESE_15530).
7) 3-Phospho-D-glyceroyl phosphate <=> 3-Phospho-D-glycerate. ATP + 3-Phospho-D-glycerate <=> ADP + 3-Phospho-D-glyceroyl phosphate (R01512, EC 2.7.2.3). Catalysed by phosphoglycerate kinase: METESE_16060.
8) 3-Phospho-D-glycerate <=> 2-Phospho-D-glycerate. 2-Phospho-D-glycerate <=> 3-Phospho-D-glycerate (R01518, EC 5.4.2.12). Catalysed by 2,3-bisphosphoglycerate-independent phosphoglycerate mutase: gpmI (METESE_32790).
9) 2-Phospho-D-glycerate <=> Phosphoenolpyruvate. 2-Phospho-D-glycerate <=> Phosphoenolpyruvate + H2O (R00658, EC 4.2.1.11). Catalysed by enolase 1/2/3: eno (METESE_37850).
10) Phosphoenolpyruvate => Pyruvate. ATP + Pyruvate <=> ADP + Phosphoenolpyruvate (R00200, EC 2.7.1.40). Catalysed by pyruvate kinase: METESE_15550.

Gluconeogenesis, oxaloacetate => fructose-6P (module M00003, complete in this genome)
1) Oxaloacetate => Phosphoenolpyruvate. GTP + Oxaloacetate <=> GDP + Phosphoenolpyruvate + CO2 (R00431, EC 4.1.1.32). Catalysed by phosphoenolpyruvate carboxykinase (GTP): pckG (METESE_05700). Alternatively: ITP + Oxaloacetate <=> IDP + Phosphoenolpyruvate + CO2 (R00726, EC 4.1.1.32). Catalysed by phosphoenolpyruvate carboxykinase (GTP): pckG.
2) Phosphoenolpyruvate <=> 2-Phospho-D-glycerate. Reaction R00658 (eno), as in step 9 of module M00001.
3) 2-Phospho-D-glycerate <=> 3-Phospho-D-glycerate. Reaction R01518 (gpmI), as in step 8 of module M00001.
4) 3-Phospho-D-glycerate <=> 3-Phospho-D-glyceroyl phosphate. Reaction R01512 (METESE_16060), as in step 7 of module M00001.
5) 3-Phospho-D-glyceroyl phosphate <=> D-Glyceraldehyde 3-phosphate. Reaction R01061 (gap, gapA_1, gapA_2), as in step 6 of module M00001.
6) D-Glyceraldehyde 3-phosphate <=> Glycerone phosphate. Reaction R01015 (tpi), as in step 5 of module M00001.
7) Glycerone phosphate + D-Glyceraldehyde 3-phosphate <=> D-Fructose 1,6-bisphosphate. Reaction R01068 (fba, METESE_14260), as in step 4 of module M00001.
8) D-Fructose 1,6-bisphosphate => D-Fructose 6-phosphate. D-Fructose 1,6-bisphosphate + H2O <=> D-Fructose 6-phosphate + Orthophosphate (R00762, EC 3.1.3.11). Catalysed by fructose-1,6-bisphosphatase II / sedoheptulose-1,7-bisphosphatase: glpX (METESE_14750).

Pyruvate oxidation, pyruvate => acetyl-CoA (module M00307, complete in this genome)
1) Pyruvate + Thiamin diphosphate => 2-(alpha-Hydroxyethyl)thiamine diphosphate. Pyruvate + Thiamin diphosphate <=> 2-(alpha-Hydroxyethyl)thiamine diphosphate + CO2 (R00014, EC 1.2.4.1, 4.1.1.1). Catalysed by pyruvate dehydrogenase E1 component subunit beta: METESE_34940; pyruvate decarboxylase: METESE_05800.
2) 2-(alpha-Hydroxyethyl)thiamine diphosphate + Enzyme N6-(lipoyl)lysine <=> [Dihydrolipoyllysine-residue acetyltransferase] S-acetyldihydrolipoyllysine + Thiamin diphosphate (R03270, EC 1.2.4.1). Catalysed by pyruvate dehydrogenase E1 component subunit beta: METESE_34940.
3) [Dihydrolipoyllysine-residue acetyltransferase] S-acetyldihydrolipoyllysine <=> Acetyl-CoA + Enzyme N6-(dihydrolipoyl)lysine. Reaction R02569. No gene is listed for this step.
Alternative to steps 1-3: Pyruvate => Acetyl-CoA. Pyruvate + CoA + NAD+ <=> Acetyl-CoA + CO2 + NADH + H+ (R00209, EC 1.2.1.104). Catalysed by pyruvate dehydrogenase E1 component subunit beta: METESE_34940; dihydrolipoyl dehydrogenase: METESE_35790. Alternatively: 2 Reduced ferredoxin + Acetyl-CoA + CO2 + 2 H+ <=> 2 Oxidized ferredoxin + Pyruvate + CoA (R01196, EC 1.2.7.1, 1.2.7.11). Catalysed by 2-oxoglutarate/2-oxoacid ferredoxin oxidoreductase subunit alpha: METESE_17420, METESE_22530, METESE_27940; 2-oxoglutarate/2-oxoacid ferredoxin oxidoreductase subunit beta: METESE_17410, METESE_22540; pyruvate-ferredoxin/flavodoxin oxidoreductase: nifJ (METESE_26490). Alternatively: Pyruvate + CoA + Oxidized flavodoxin <=> Acetyl-CoA + CO2 + Reduced flavodoxin (R10866, EC 1.2.8.1). Catalysed by pyruvate-ferredoxin/flavodoxin oxidoreductase: nifJ.
4) Enzyme N6-(dihydrolipoyl)lysine <=> Enzyme N6-(lipoyl)lysine. Enzyme N6-(dihydrolipoyl)lysine + NAD+ <=> Enzyme N6-(lipoyl)lysine + NADH + H+ (R07618, EC 1.8.1.4). Catalysed by dihydrolipoyl dehydrogenase: METESE_35790.

Further reactions
beta-D-Glucose => beta-D-Glucose 6-phosphate. ATP + beta-D-Glucose <=> ADP + beta-D-Glucose 6-phosphate (R01600, EC 2.7.1.2). Catalysed by glucokinase: glk.
alpha-D-Glucose 6-phosphate <=> beta-D-Glucose 6-phosphate (R02739, EC 5.3.1.9). Catalysed by glucose-6-phosphate isomerase: pgi.
alpha-D-Glucose 6-phosphate <=> beta-D-Fructose 6-phosphate (R02740, EC 5.3.1.9). Catalysed by glucose-6-phosphate isomerase: pgi.
D-Fructose 6-phosphate <=> D-Fructose 1,6-bisphosphate. Diphosphate + D-Fructose 6-phosphate <=> Orthophosphate + D-Fructose 1,6-bisphosphate (R00764, EC 2.7.1.90). Catalysed by ATP-dependent phosphofructokinase / diphosphate-dependent phosphofructokinase: pfk-2, pfp, pfk-1.
Pyruvate <=> Phosphoenolpyruvate. ATP + Pyruvate + Orthophosphate <=> AMP + Phosphoenolpyruvate + Diphosphate (R00206, EC 2.7.9.1). Catalysed by pyruvate, orthophosphate dikinase: ppdK (METESE_23350).
Acetate => Acetyl-CoA. ATP + Acetate + CoA <=> AMP + Diphosphate + Acetyl-CoA (R00235, EC 6.2.1.1). Catalysed by acetyl-CoA synthetase: acsA2 (METESE_32930), METESE_33020.
2-(alpha-Hydroxyethyl)thiamine diphosphate => Acetaldehyde. Acetaldehyde + Thiamin diphosphate <=> 2-(alpha-Hydroxyethyl)thiamine diphosphate (R00755, EC 4.1.1.1). Catalysed by pyruvate decarboxylase: METESE_05800.
Acetaldehyde <=> Acetate. Acetaldehyde + NAD+ + H2O <=> Acetate + NADH + H+ (R00710, EC 1.2.1.3). Catalysed by aldehyde dehydrogenase (NAD+): METESE_04820.
Ethanol <=> Acetaldehyde. Ethanol + NADP+ <=> Acetaldehyde + NADPH + H+ (R00746, EC 1.1.1.2). Catalysed by alcohol dehydrogenase (NADP+): METESE_34490.
Ethanol <=> Acetaldehyde. Ethanol + NAD+ <=> Acetaldehyde + NADH + H+ (R00754, EC 1.1.1.1). Catalysed by acetaldehyde dehydrogenase / alcohol dehydrogenase: METESE_15660.
D-Glucose 1-phosphate <=> alpha-D-Glucose 6-phosphate (R00959, EC 5.4.2.2). Catalysed by phosphoglucomutase: METESE_20370.

Modules complete in this genome
Glycolysis, core module involving three-carbon compounds (M00002)
Gluconeogenesis, oxaloacetate => fructose-6P (M00003)
Glycolysis (Embden-Meyerhof pathway), glucose => pyruvate (M00001)
Pyruvate oxidation, pyruvate => acetyl-CoA (M00307)
